Pathway: Carbon fixation pathways in prokaryotes - Corynebacterium auris
KEGG pathway caui00720
Organism: Corynebacterium auris (Prokaryotes > Bacteria > Actinomycetota > Corynebacterium)
The steps and any description are KEGG's general ones. This genome's genes are matched to them by orthology.
Only part of this genome's gene assignments is listed here.
Class: Metabolism > Energy metabolism

Carbon fixation is an important pathway for autotrophs living in various environments. Plants and cyanobacteria fix CO2 as organic compounds using solar energy mainly by the reductive pentose phosphate cycle (also called Calvin cycle, Calvin-Benson cycle, or Calvin-Benson-Bassham cycle). There are, at least, five additional carbon fixation pathways known to exist in autotrophic bacteria and archaea, which differ in reducing compounds, energy source, and oxygen sensitivity of enzymes. (i) The reductive citric acid cycle (Arnon-Buchanan cycle) is found in microaerophiles and anaerobes, such as green sulfur bacteria. In one complete turn of this cycle, four molecules of CO2 are fixed by the enzymes that are sensitive to oxygen, resulting in the production of one molecule of oxaloacetate, which is itself an intermediate of the cycle. (ii) The reductive acetyl-CoA pathway (Wood-Ljungdahl pathway) is found in strictly anaerobic bacteria and archaea (Proteobacteria, Planctomycetes, Spirochaetes, and Euryarchaeota), some of which are methane-forming. A bifunctional enzyme, carbon monoxide dehydrogenase/acetyl-CoA synthase, catalyzes the reactions from CO2 to CO and from CO2 to a methyl group, and then to generate acetyl-CoA. (iii) The 3-hydroxypropionate bicycle is found in some green non-sulphur bacteria of the family Chloroflexaceae. In one complete turn of this bicycle, three molecules of bicarbonate are converted into one molecule of pyruvate. In addition, this bicycle provides the secondary benefit of useful intermediates for biosynthesis: acetyl-CoA, glyoxylate, and succinyl-CoA. (iv) The hydroxypropionate-hydroxybutyrate cycle is found in aerobic Crenarchaeota, Acidianus, Metallosphaera, and Sulfolobales. Some of the intermediates and the carboxylation reactions are the same as in the 3-hydroxypropionate bicycle. One complete turn of this cycle generates two molecules of acetyl-CoA, one of which is reutilized in the the cycle and the other is removed for cell material biosynthesis. (v) The dicarboxylate-hydroxybutyrate cycle was named after its intermediates: succinate (a kind of dicarboxylate) and hydroxybutyrate. This cycle has been found only in Ignicoccus hospitals, a strictly anaerobic hyperthermophilic archaea. Recent genome study suggests that this cycle may exist in Desulfurococcales (to which Ignicoccus belongs) and Thermoproteales (a taxon close to the origin of archaea). The first half of the cycle, from acetyl-CoA to succinate-CoA, corresponds to the reductive citric acid cycle and the latter half of the cycle, from succinate-CoA to two molecules of acetyl-CoA, corresponds to the hydroxypropionate-hydroxybutyrate cycle.

Phosphate acetyltransferase-acetate kinase pathway, acetyl-CoA => acetate (module M00579, complete in this genome):
Step 1: Acetyl-CoA <=> Acetyl phosphate. Acetyl-CoA + Orthophosphate <=> CoA + Acetyl phosphate (R00230, EC 2.3.1.8). Catalysed by phosphate acetyltransferase: pta (CAURIS_09955).
Step 2: Acetyl phosphate <=> Acetate. ATP + Acetate <=> ADP + Acetyl phosphate (R00315, EC 2.7.2.1). Catalysed by acetate kinase: ackA (CAURIS_09950).

Reductive citrate cycle (Arnon-Buchanan cycle) (module M00173, partly present):
Step 1: Acetyl-CoA => Pyruvate. Reaction R01196 or R10866.
Step 2: Pyruvate => Phosphoenolpyruvate. Reaction R00199 or R00206.
Step 3: Phosphoenolpyruvate => Oxaloacetate. Reaction R00345.
Alternative to steps 2-3: Pyruvate => Oxaloacetate. ATP + Pyruvate + HCO3- <=> ADP + Orthophosphate + Oxaloacetate (R00344, EC 6.4.1.1). Catalysed by pyruvate carboxylase: cfiB (CAURIS_02610).
Step 4: Oxaloacetate => (S)-Malate. (S)-Malate + NAD+ <=> Oxaloacetate + NADH + H+ (R00342, EC 1.1.1.37). Catalysed by malate dehydrogenase: mdh (CAURIS_08605).
Step 5: (S)-Malate <=> Fumarate. (S)-Malate <=> Fumarate + H2O (R01082, EC 4.2.1.2). Catalysed by fumarate hydratase, class II: fumC (CAURIS_04030).
Step 6: Fumarate <=> Succinate. Quinone + Succinate <=> Hydroquinone + Fumarate (R02164, EC 1.3.5.1). Catalysed by succinate dehydrogenase flavoprotein subunit: frdA (CAURIS_01330); succinate dehydrogenase iron-sulfur subunit: frdB (CAURIS_01335).
Step 7: Succinate => Succinyl-CoA. ATP + Succinate + CoA <=> ADP + Orthophosphate + Succinyl-CoA (R00405, EC 6.2.1.5). Catalysed by succinyl-CoA synthetase alpha subunit: sucD (CAURIS_00445); succinyl-CoA synthetase beta subunit: sucC (CAURIS_00440).
Step 8: Succinyl-CoA => 2-Oxoglutarate. Reaction R01197.
Step 9: 2-Oxoglutarate => Isocitrate. Isocitrate + NADP+ <=> 2-Oxoglutarate + CO2 + NADPH + H+ (R00267, EC 1.1.1.42). Catalysed by isocitrate dehydrogenase: icd (CAURIS_02520).
Step 10: Isocitrate => cis-Aconitate. Isocitrate <=> cis-Aconitate + H2O (R01900, EC 4.2.1.3). Catalysed by aconitate hydratase A / 2-methylisocitrate dehydratase: acn (CAURIS_05860).
Step 11: cis-Aconitate => Citrate. Citrate <=> cis-Aconitate + H2O (R01325, EC 4.2.1.3). Catalysed by aconitate hydratase A / 2-methylisocitrate dehydratase: acn.
Step 12: Citrate => (3S)-Citryl-CoA. Reaction R01322.
Step 13: (3S)-Citryl-CoA => Oxaloacetate + Acetyl-CoA. Reaction R00354.

Further reactions:
Acetyl-CoA => Malonyl-CoA. ATP + Acetyl-CoA + HCO3- <=> ADP + Orthophosphate + Malonyl-CoA (R00742, EC 6.4.1.2). Catalysed by acetyl-CoA carboxylase, biotin carboxylase subunit: accC1 (CAURIS_03125); acetyl-CoA carboxylase biotin carboxyl carrier protein: accB (CAURIS_03120).
Acetoacetyl-CoA => Acetyl-CoA. 2 Acetyl-CoA <=> CoA + Acetoacetyl-CoA (R00238, EC 2.3.1.9). Catalysed by acetyl-CoA C-acetyltransferase: fadI (CAURIS_07745), bktB (CAURIS_08585).
Formate + Tetrahydrofolate => 10-Formyltetrahydrofolate. Tetrahydrofolate + Formate + ATP <=> ADP + Orthophosphate + 10-Formyltetrahydrofolate (R00943, EC 6.3.4.3). Catalysed by formate--tetrahydrofolate ligase: fhs (CAURIS_05750).
10-Formyltetrahydrofolate => 5,10-Methenyltetrahydrofolate. 5,10-Methenyltetrahydrofolate + H2O <=> 10-Formyltetrahydrofolate + H+ (R01655, EC 3.5.4.9). Catalysed by methylenetetrahydrofolate dehydrogenase (NADP+) / methenyltetrahydrofolate cyclohydrolase: folD (CAURIS_02435).
5,10-Methenyltetrahydrofolate => 5,10-Methylenetetrahydrofolate. 5,10-Methylenetetrahydrofolate + NADP+ <=> 5,10-Methenyltetrahydrofolate + NADPH (R01220, EC 1.5.1.5). Catalysed by methylenetetrahydrofolate dehydrogenase (NADP+) / methenyltetrahydrofolate cyclohydrolase: folD.
5,10-Methylenetetrahydrofolate => 5-Methyltetrahydrofolate. 5-Methyltetrahydrofolate + NAD+ <=> 5,10-Methylenetetrahydrofolate + NADH + H+ (R07168, EC 1.5.1.54). Catalysed by methylenetetrahydrofolate reductase (NADH): metF (CAURIS_00120).

Modules complete in this genome:
Phosphate acetyltransferase-acetate kinase pathway, acetyl-CoA => acetate (M00579)
